# Biosynthesis of siderophore group nonribosomal peptides - Providencia zhejiangensis
KEGG pathway pzn01053
Organism: Providencia zhejiangensis (Prokaryotes > Bacteria > Enterobacteria > Providencia)
The steps and any description are KEGG's general ones. This genome's genes are matched to them by orthology.
Only part of this genome's gene assignments is listed here.
Class: Metabolism > Metabolism of terpenoids and polyketides

[Reactions]
- (2S,3S)-2,3-Dihydro-2,3-dihydroxybenzoate => 2,3-Dihydroxybenzoate. (2S,3S)-2,3-Dihydro-2,3-dihydroxybenzoate + NAD+ <=> 2,3-Dihydroxybenzoate + NADH + H+ (R01505, EC 1.3.1.28). Catalysed by 2,3-dihydro-2,3-dihydroxybenzoate dehydrogenase: dhbA (ACE2AM_04235).
- 2,3-Dihydroxybenzoate => Enterochelin. 6 ATP + 3 2,3-Dihydroxybenzoate + 3 L-Serine <=> Enterochelin + 6 AMP + 6 Diphosphate (R07644, EC 6.3.2.14). Catalysed by enterobactin synthetase component D / holo-[acyl-carrier protein] synthase: ACE2AM_04155.
